Glycine biosynthesis in Vreelandella aquamarina

Class: Amino-acid biosynthesis. Proteins placed by automatic annotation (unreviewed entries).

Sub-pathway: glycine from L-serine
Step 1 of 1: glycine hydroxymethyltransferase (EC 2.1.2.1). Genes: glyA2 (HMEPL2_11690, A0A6F8X9Q2)
  (6R)-5,10-methylene-5,6,7,8-tetrahydrofolate + glycine + H2O = (6S)-5,6,7,8-tetrahydrofolate + L-serine [RHEA:15481]
